Organism: Loxodonta africana. Proteins placed by automatic annotation (unreviewed entries).

Sub-pathway: alpha-D-mannose 1-phosphate from D-fructose 6-phosphate
Step 1 of 2: mannose-6-phosphate isomerase (EC 5.3.1.8). Genes: ENSLAFG00000007802.2 (G3T0N4)
  D-mannose 6-phosphate = D-fructose 6-phosphate [RHEA:12356]
Step 2 of 2: phosphomannomutase (EC 5.4.2.8). Genes: ENSLAFG00000002396.3 (G3SQD9), ENSLAFG00000003092.2 (G3SRP2)
  alpha-D-mannose 1-phosphate = D-mannose 6-phosphate [RHEA:11140]

Sub-pathway: GDP-alpha-D-mannose from alpha-D-mannose 1-phosphate (GTP route)
Step 1 of 1: mannose-1-phosphate guanylyltransferase (EC 2.7.7.13). Genes: ENSLAFG00000013128.2 (G3TAR6)
  alpha-D-mannose 1-phosphate + GTP + H(+) = GDP-alpha-D-mannose + diphosphate [RHEA:15229]

Pathway: GDP-alpha-D-mannose biosynthesis (nucleotide-sugar biosynthesis) in Loxodonta africana.
